Vancomycin resistance - Dysosmobacter welbionis
KEGG pathway obj01502
Organism: Dysosmobacter welbionis (Prokaryotes > Bacteria > Clostridia > Dysosmobacter)
The steps and any description are KEGG's general ones. This genome's genes are matched to them by orthology.
Class: Human Diseases > Drug resistance: antimicrobial

[Interactions and regulation (reference wiring, genes placed by orthology)]
- Vancomycin is linked to EIO64_17620 [vanSB] (relation type not given).
- EIO64_17620 [vanSB] activates EIO64_17625 [vanRB] by phosphorylation.
- EIO64_17625 [vanRB] induces expression of EIO64_00170 [vanY]/EIO64_14165 [vanY].

[Genes]
- EIO64_17620: HAMP domain-containing histidine kinase [K18345; EC 2.7.13.3]
- EIO64_17625: response regulator transcription factor [K18344]
- alr (EIO64_16125): alanine racemase [K01775; EC 5.1.1.1]
- EIO64_17080: UDP-N-acetylmuramoyl-tripeptide--D-alanyl-D-alanine ligase [K01929; EC 6.3.2.10]
- murG (EIO64_05755): undecaprenyldiphospho-muramoylpentapeptide beta-N-acetylglucosaminyltransferase [K02563; EC 2.4.1.227]
- EIO64_00170: M15 family metallopeptidase [K07260; EC 3.4.17.14]
- EIO64_14165: M15 family metallopeptidase [K07260; EC 3.4.17.14]
- EIO64_00895: VanW family protein [K18346]
